L-leucine biosynthesis in Lachancea thermotolerans CBS 6340

Class: Amino-acid biosynthesis. Proteins placed by automatic annotation (unreviewed entries).

Sub-pathway: L-leucine from 3-methyl-2-oxobutanoate
Step 2 of 4: 3-isopropylmalate dehydratase (EC 4.2.1.33). Genes: KLTH0E07722g (C5DHW7)
  (2R,3S)-3-isopropylmalate = (2S)-2-isopropylmalate [RHEA:32287]
Step 3 of 4: 3-isopropylmalate dehydrogenase (EC 1.1.1.85). Genes: KLTH0H12188g (C5E3C4)
  (2R,3S)-3-isopropylmalate + NAD(+) = 4-methyl-2-oxopentanoate + CO2 + NADH [RHEA:32271]
